Organism: Trichoderma longibrachiatum ATCC 18648. Proteins placed by automatic annotation (unreviewed entries).

Sub-pathway: L-valine from pyruvate
Step 1 of 4: acetolactate synthase (EC 2.2.1.6). Genes: M440DRAFT_1419468 (A0A2T4CBX9)
  2 pyruvate + H(+) = (2S)-2-acetolactate + CO2 [RHEA:25249]
Step 2 of 4: ketol-acid reductoisomerase (NADP(+)) (EC 1.1.1.86); ketol-acid reductoisomerase [NAD(P)(+)] (EC 1.1.1.383). Genes: M440DRAFT_1403119 (A0A2T4BZ68)
  (2R)-2,3-dihydroxy-3-methylbutanoate + NADP(+) = (2S)-2-acetolactate + NADPH + H(+) [RHEA:22068]
  (2R,3R)-2,3-dihydroxy-3-methylpentanoate + NADP(+) = (S)-2-ethyl-2-hydroxy-3-oxobutanoate + NADPH + H(+) [RHEA:13493]

Not placed at a step:
Other members. Genes: M440DRAFT_1326522 (A0A2T4CCE6)

Pathway: L-valine biosynthesis (amino-acid biosynthesis) in Trichoderma longibrachiatum ATCC 18648.
